# Oxidative phosphorylation - Pseudomonas ogarae SWRI108
KEGG pathway pza00190
Organism: Pseudomonas ogarae SWRI108 (Prokaryotes > Bacteria > other Gammaproteobacteria > Pseudomonas)
Derived from the reference map by orthology, which does not show that the pathway is active here.
Class: Metabolism > Energy metabolism

## Reactions
Succinate + Quinone => Fumarate + Hydroquinone. Quinone + Succinate <=> Hydroquinone + Fumarate (R02164, EC 1.3.5.1). Catalysed by succinate dehydrogenase flavoprotein subunit: sdhA (HU749_021835); succinate dehydrogenase iron-sulfur subunit: HU749_021830; succinate dehydrogenase cytochrome b subunit: sdhC (HU749_021845); succinate dehydrogenase membrane anchor subunit: sdhD (HU749_021840).
Ubiquinone + NADH + H+ => Ubiquinol + NAD+. Ubiquinone + NADH + H+ + 4 H+ <=> Ubiquinol + NAD+ + 4 H+ (R11945, EC 7.1.1.2). Catalysed by NADH-quinone oxidoreductase subunit A: HU749_019020; NADH-quinone oxidoreductase subunit B: HU749_019025; NADH-quinone oxidoreductase subunit E: nuoE (HU749_019035); NADH-quinone oxidoreductase subunit F: nuoF (HU749_019040); NADH-quinone oxidoreductase subunit G: nuoG (HU749_019045); NADH-quinone oxidoreductase subunit H: nuoH (HU749_019050); NADH-quinone oxidoreductase subunit I: nuoI (HU749_019055); NADH-quinone oxidoreductase subunit J: nuoJ (HU749_019060); NADH-quinone oxidoreductase subunit K: nuoK (HU749_019065); NADH-quinone oxidoreductase subunit L: nuoL (HU749_019070); NADH-quinone oxidoreductase subunit M: nuoM (HU749_019075); NADH-quinone oxidoreductase subunit N: nuoN (HU749_019080); NADH-quinone oxidoreductase subunit C/D: nuoC (HU749_019030).

## Other genes on the map
HU749_000805: F0F1 ATP synthase subunit epsilon [K02114]
atpD (HU749_000810): F0F1 ATP synthase subunit beta [K02112; EC 7.1.2.2, 7.2.2.1]
atpG (HU749_000815): F0F1 ATP synthase subunit gamma [K02115]
atpA (HU749_000820): F0F1 ATP synthase subunit alpha [K02111; EC 7.1.2.2, 7.2.2.1]
HU749_000825: F0F1 ATP synthase subunit delta [K02113]
HU749_000830: F0F1 ATP synthase subunit B [K02109]
atpE (HU749_000835): F0F1 ATP synthase subunit C [K02110]
atpB (HU749_000840): F0F1 ATP synthase subunit A [K02108]
cyoE (HU749_001330): heme o synthase [K02257; EC 2.5.1.141]
HU749_001335: COX15/CtaA family protein [K02259; EC 1.17.99.9]
HU749_001355: cytochrome c oxidase subunit 3 [K02276; EC 7.1.1.9]
HU749_001360: cytochrome c oxidase assembly protein [K02258]
ctaD (HU749_001365): cytochrome c oxidase subunit I [K02274; EC 7.1.1.9]
coxB (HU749_001370): cytochrome c oxidase subunit II [K02275; EC 7.1.1.9]
HU749_007845: cache domain-containing protein [K08738]
ccoP (HU749_010405): cytochrome-c oxidase, cbb3-type subunit III [K00406]
HU749_010410: CcoQ/FixQ family Cbb3-type cytochrome c oxidase assembly chaperone [K00407]
ccoO (HU749_010415): cytochrome-c oxidase, cbb3-type subunit II [K00405]
ccoN (HU749_010420): cytochrome-c oxidase, cbb3-type subunit I [K00404; EC 7.1.1.9]
ccoP (HU749_010425): cytochrome-c oxidase, cbb3-type subunit III [K00406]
HU749_010430: cbb3-type cytochrome c oxidase subunit 3 [K00407]
ccoO (HU749_010435): cytochrome-c oxidase, cbb3-type subunit II [K00405]
ccoN (HU749_010440): cytochrome-c oxidase, cbb3-type subunit I [K00404; EC 7.1.1.9]
HU749_012275: c-type cytochrome [K08738]
ppk2 (HU749_013600): polyphosphate kinase 2 [K22468; EC 2.7.4.34]
HU749_013975: cytochrome ubiquinol oxidase subunit I [K00425; EC 7.1.1.7]
cydB (HU749_013980): cytochrome d ubiquinol oxidase subunit II [K00426; EC 7.1.1.7]
cydX (HU749_013985): cytochrome bd-I oxidase subunit CydX [K00424; EC 7.1.1.7]
HU749_016765: NAD(P)/FAD-dependent oxidoreductase [K03885; EC 1.6.5.9]
HU749_017100: c-type cytochrome [K08738]
HU749_024395: cytochrome c1 [K00413]
HU749_024400: cytochrome bc complex cytochrome b subunit [K00412]
petA (HU749_024405): ubiquinol-cytochrome c reductase iron-sulfur subunit [K00411; EC 7.1.1.8]
cyoE (HU749_024560): heme o synthase [K02257; EC 2.5.1.141]
cyoD (HU749_024565): cytochrome o ubiquinol oxidase subunit IV [K02300]
HU749_024570: cytochrome o ubiquinol oxidase subunit III [K02299]
cyoB (HU749_024575): cytochrome o ubiquinol oxidase subunit I [K02298; EC 7.1.1.3]
cyoA (HU749_024580): ubiquinol oxidase subunit II [K02297; EC 7.1.1.3]
HU749_025470: NAD(P)/FAD-dependent oxidoreductase [K03885; EC 1.6.5.9]
cydB (HU749_025815): cytochrome d ubiquinol oxidase subunit II [K00426; EC 7.1.1.7]
HU749_025820: cytochrome ubiquinol oxidase subunit I [K00425; EC 7.1.1.7]
ppa (HU749_026315): inorganic diphosphatase [K01507; EC 3.6.1.1]
ppk1 (HU749_028880): polyphosphate kinase 1 [K00937; EC 2.7.4.1]

## Compounds on the reference map, across all species
H2O; ATP; NAD+; NADH; Oxygen; ADP; Orthophosphate; Diphosphate; Succinate; H+; Fumarate; Triphosphate

## Modules complete in this genome
Cytochrome c oxidase, cbb3-type (M00156)
Cytochrome bd ubiquinol oxidase (M00153)
NADH:quinone oxidoreductase, prokaryotes (M00144)
Succinate dehydrogenase, prokaryotes (M00149)
Cytochrome bc1 complex respiratory unit (M00151)
Cytochrome c oxidase, prokaryotes (M00155)
Cytochrome o ubiquinol oxidase (M00417)
F-type ATPase, prokaryotes and chloroplasts (M00157)
